EMBL GEMs Nocardia amikacinitolerans NBRC 108937: Amino Acid Metabolism
Organism: Nocardia amikacinitolerans NBRC 108937
3 reactions and 5 genes.
The model file names no subsystems; reactions are grouped by the subsystem or pathway that their identifiers have in BiGG, VMH, KEGG or MetaCyc, so a group may be only a fragment of its pathway.

reaction | equation | compartment | EC | gene rule | PMID
L-alanine dehydrogenase | L-Alanine + H2O + NAD+ -> H+ + NADH + Ammonium + Pyruvate | cytosol | 1.4.1.1 | WP_067788288.1 | -
Pyridoxal-5-phosphate synthase | Glyceraldehyde 3-phosphate + L-Glutamine + Alpha-D-Ribose 5-phosphate -> L-Glutamate + H+ + 3 H2O + Phosphate + Pyridoxal 5'-phosphate | cytosol | - | WP_067779814.1 and WP_067779822.1 | -
Ornithine transacetylase | N2-Acetyl-L-ornithine + L-Glutamate <-> N-Acetyl-L-glutamate + Ornithine | cytosol | 2.3.1.35 | WP_067793078.1 or WP_084483133.1 | -